Transport, extracellular in Desulfovibrio oxyclinae DSM 11498
Subsystem of EMBL GEMs Desulfovibrio oxyclinae DSM 11498, a genome-scale metabolic model of Desulfovibrio oxyclinae DSM 11498. It holds 24 reactions and 23 genes.
The model file names no subsystems; reactions are grouped by the subsystem or pathway that their identifiers have in BiGG, VMH, KEGG or MetaCyc, so a group may be only a fragment of its pathway.

1. Acetaldehyde reversible transport
   Acetaldehyde [extracellular space] <-> Acetaldehyde [cytosol]
   Genes: none (spontaneous)

2. Benzoate transport (diffusion)
   Benzoate [extracellular space] <-> Benzoate [cytosol]
   Genes: none (spontaneous)

3. Choline transport via proton symport
   Choline [extracellular space] + H+ [extracellular space] <-> Choline [cytosol] + H+ [cytosol]
   Genes: WP_018124074.1

4. CO2 transporter via diffusion
   CO2 [extracellular space] <-> CO2 [cytosol]
   Genes: none (spontaneous)

5. D lactate transport via proton symport
   H+ [extracellular space] + D-Lactate [extracellular space] <-> H+ [cytosol] + D-Lactate [cytosol]
   Genes: WP_018123841.1

6. Glycolate transport via proton symport, reversible
   Glycolate [extracellular space] + H+ [extracellular space] <-> Glycolate [cytosol] + H+ [cytosol]
   Genes: WP_018123841.1

7. H2O transport via diffusion
   H2O [extracellular space] <-> H2O [cytosol]
   Genes: none (spontaneous)

8. H2St
   Hydrogen sulfide [extracellular space] <-> Hydrogen sulfide [cytosol]
   Genes: none (spontaneous)

9. Potassium reversible transport  via proton symport
   H+ [extracellular space] + Potassium [extracellular space] -> H+ [cytosol] + Potassium [cytosol]
   Genes: WP_018124214.1 or WP_018125314.1 or WP_018125365.1

10. L lactate reversible transport via proton symport
   H+ [extracellular space] + L-Lactate [extracellular space] <-> H+ [cytosol] + L-Lactate [cytosol]
   Genes: WP_018123841.1

11. Sodium proton antiporter  HNA is 11
   Sodium [cytosol] + H+ [extracellular space] -> H+ [cytosol] + Sodium [extracellular space]
   Genes: WP_018124539.1 or WP_018124541.1 or WP_018124543.1 or WP_018124545.1 or WP_018124861.1 or WP_083909175.1

12. Ammonia reversible transport
   Ammonium [extracellular space] <-> Ammonium [cytosol]
   Genes: WP_018124282.1 or WP_020397808.1 (can also be spontaneous)

13. NMN permease
   NMN [extracellular space] -> NMN [cytosol]
   Genes: WP_018125173.1

14. NO transport (diffusion)
   Nitric oxide [extracellular space] <-> Nitric oxide [cytosol]

15. O2 transport  diffusion
   O2 [extracellular space] <-> O2 [cytosol]
   Genes: none (spontaneous)

16. Phosphate reversible transport via symport
   H+ [extracellular space] + Phosphate [extracellular space] <-> H+ [cytosol] + Phosphate [cytosol]
   Genes: WP_018123577.1 or WP_018124536.1 or WP_018124972.1

17. Pantothenate reversible transport via proton symport
   H+ [extracellular space] + (R)-Pantothenate [extracellular space] <-> H+ [cytosol] + (R)-Pantothenate [cytosol]
   Genes: WP_018125574.1

18. Pantothenate sodium symporter
   Sodium [extracellular space] + (R)-Pantothenate [extracellular space] <-> Sodium [cytosol] + (R)-Pantothenate [cytosol]
   Genes: WP_018125780.1

19. L proline reversible transport via proton symport
   H+ [extracellular space] + L-Proline [extracellular space] <-> H+ [cytosol] + L-Proline [cytosol]
   Genes: WP_018124343.1 or WP_018126083.1

20. SO4t4 2
   2 Sodium [extracellular space] + Sulfate [extracellular space] -> 2 Sodium [cytosol] + Sulfate [cytosol]
   Genes: WP_018125207.1

21. Spermidine transport out via proton antiport
   Spermidine [cytosol] + H+ [extracellular space] -> H+ [cytosol] + Spermidine [extracellular space]

22. Thiamine transport in via proton symport
   H+ [extracellular space] + Thiamin [extracellular space] -> H+ [cytosol] + Thiamin [cytosol]

23. Uracil transport via facilated diffusion
   Uracil [extracellular space] <-> Uracil [cytosol]
   Genes: WP_018123116.1

24. Xanthosine transport in via proton symport
   H+ [extracellular space] + Xanthosine [extracellular space] <-> H+ [cytosol] + Xanthosine [cytosol]

Genes: WP_018124074.1, WP_018123841.1, WP_018124214.1, WP_018125314.1, WP_018125365.1, WP_018124539.1, WP_018124541.1, WP_018124543.1, WP_018124545.1, WP_018124861.1, WP_083909175.1, WP_018124282.1, WP_020397808.1, WP_018125173.1, WP_018123577.1, WP_018124536.1, WP_018124972.1, WP_018125574.1, WP_018125780.1, WP_018124343.1, WP_018126083.1, WP_018125207.1, WP_018123116.1